# Endocytosis - Alnus glutinosa (common alder)
KEGG pathway aglu04144
Organism: Alnus glutinosa (common alder) (Eukaryotes > Plants > Eudicots > Birch family)
Genes are placed on KEGG's reference pathway by orthology. The organism may not use every step.
Class: Cellular Processes > Transport and catabolism

Endocytosis is a mechanism for cells to remove ligands, nutrients, and plasma membrane (PM) proteins, and lipids from the cell surface, bringing them into the cell interior. Transmembrane proteins entering through clathrin-dependent endocytosis (CDE) have sequences in their cytoplasmic domains that bind to the APs (adaptor-related protein complexes) and enable their rapid removal from the PM. In addition to APs and clathrin, there are numerous accessory proteins including dynamin. Depending on the various proteins that enter the endosome membrane, these cargoes are sorted to distinct destinations. Some cargoes, such as nutrient receptors, are recycled back to the PM. Ubiquitylated membrane proteins, such as activated growth-factor receptors, are sorted into intraluminal vesicles and eventually end up in the lysosome lumen via multivesicular endosomes (MVEs). There are distinct mechanisms of clathrin-independent endocytosis (CIE) depending upon the cargo and the cell type.

Interactions and regulation (reference wiring, genes placed by orthology)
* 133880240 [CHMP5] binds 133877346 [VPS4]/133880066 [VPS4].
* 133877346 [VPS4]/133880066 [VPS4] binds 133875273 [VTA1].
* 133883036 [CHMP7] binds 133857805 [CHMP4A_B]/133867247 [CHMP4A_B].
* 133857805 [CHMP4A_B]/133867247 [CHMP4A_B] binds 133852319 [PDCD6IP].
* 133874993 [CHMP1] binds the complex of 133877346 [VPS4]/133880066 [VPS4] + 133875273 [VTA1] and 133857790 [CHMP2A]/133868022 [CHMP2A]/133858162 [CHMP2B].

Genes
* 133854225: phosphatidylinositol 4-phosphate 5-kinase 1 [K00889; EC 2.7.1.68]
* 133857381: phosphatidylinositol 4-phosphate 5-kinase 2-like [K00889; EC 2.7.1.68]
* 133872608: phosphatidylinositol 4-phosphate 5-kinase 9 [K00889; EC 2.7.1.68]
* 133873236: phosphatidylinositol 4-phosphate 5-kinase 5-like [K00889; EC 2.7.1.68]
* 133873913: phosphatidylinositol 4-phosphate 5-kinase 4-like [K00889; EC 2.7.1.68]
* 133879317: phosphatidylinositol 4-phosphate 5-kinase 6-like [K00889; EC 2.7.1.68]
* 133880863: phosphatidylinositol 4-phosphate 5-kinase 7-like [K00889; EC 2.7.1.68]
* 133851091: phospholipase D delta [K01115; EC 3.1.4.4]
* 133852229: phospholipase D zeta 2-like [K01115; EC 3.1.4.4]
* 133854157: phospholipase D gamma 1-like [K01115; EC 3.1.4.4]
* 133854706: phospholipase D gamma 1-like [K01115; EC 3.1.4.4]
* 133857770: phospholipase D alpha 1-like [K01115; EC 3.1.4.4]
* 133862382: phospholipase D alpha 4 [K01115; EC 3.1.4.4]
* 133862734: phospholipase D gamma 1-like [K01115; EC 3.1.4.4]
* 133864763: phospholipase D alpha 1 [K01115; EC 3.1.4.4]
* 133870185: phospholipase D alpha 1-like [K01115; EC 3.1.4.4]
* 133871417: phospholipase D delta-like [K01115; EC 3.1.4.4]
* 133880909: phospholipase D zeta 1 isoform X1 [K01115; EC 3.1.4.4]
* 133862054: dynamin-2A-like [K01528; EC 3.6.5.5]
* 133881545: dynamin-2A [K01528; EC 3.6.5.5]
* 133862809: clathrin heavy chain 1 [K04646]
* 133878063: clathrin heavy chain 2-like [K04646]
* 133877283: AP-2 complex subunit alpha-1-like [K11824]
* 133854386: AP-2 complex subunit mu [K11826]
* 133870143: AP-2 complex subunit sigma [K11827]
* 133852276: clathrin interactor EPSIN 2-like [K12471]
* 133862860: uncharacterized protein LOC133862860 [K12471]
* 133866755: clathrin interactor EPSIN 1 [K12471]
* 133872482: epsin-3 [K12471]
* 133878473: uncharacterized protein LOC133878473 [K12471]
* 133851892: protein EARLY-RESPONSIVE TO DEHYDRATION 7, chloroplastic-like [K19366]
* 133881794: protein EARLY-RESPONSIVE TO DEHYDRATION 7, chloroplastic-like [K19366]
* 133860052: actin-related protein 2 [K17260]
* 133865611: actin-related protein 3 [K18584]
* 133861395: actin-related protein 2/3 complex subunit 1A-like isoform X1 [K05757]
* 133869467: actin-related protein 2/3 complex subunit 2A isoform X1 [K05758]
* 133873355: actin-related protein 2/3 complex subunit 2B isoform X1 [K05758]
* 133857300: actin-related protein 2/3 complex subunit 3 isoform X1 [K05756]
* 133872108: actin-related protein 2/3 complex subunit 4 [K05755]
* 133880185: actin-related protein 2/3 complex subunit 5A [K05754]
* 133862313: heat shock cognate 70 kDa protein-like [K03283]
* 133862314: heat shock cognate 70 kDa protein-like [K03283]
* 133862505: heat shock 70 kDa protein 4 [K03283]
* 133862506: heat shock 70 kDa protein 1-like [K03283]
* 133862508: heat shock cognate 70 kDa protein-like [K03283]
* 133862509: heat shock cognate 70 kDa protein-like [K03283]
* 133862510: heat shock cognate 70 kDa protein-like [K03283]
* 133862511: heat shock cognate 70 kDa protein-like [K03283]
* 133862512: heat shock cognate 70 kDa protein-like [K03283]
* 133862513: heat shock 70 kDa protein 1-like [K03283]
* 133865644: heat shock 70 kDa protein [K03283]
* 133870416: stromal 70 kDa heat shock-related protein, chloroplastic [K03283]
* 133870504: stromal 70 kDa heat shock-related protein, chloroplastic-like [K03283]
* 133872342: heat shock cognate 70 kDa protein 2-like [K03283]
* 133877239: heat shock cognate 70 kDa protein 2-like [K03283]
* 133877321: heat shock cognate 70 kDa protein 2-like [K03283]
* 133877342: heat shock cognate 70 kDa protein 2 [K03283]
* 133877529: heat shock cognate 70 kDa protein 2-like isoform X1 [K03283]
* 133878316: heat shock cognate 70 kDa protein 2-like [K03283]
* 133878317: heat shock cognate 70 kDa protein-like [K03283]
* 133878680: heat shock cognate 70 kDa protein 2-like [K03283]
* 133879543: heat shock cognate 70 kDa protein-like isoform X1 [K03283]
* 133851645: F-actin-capping protein subunit alpha [K10364]
* 133865413: probable F-actin-capping protein subunit beta [K10365]
* 133880571: probable F-actin-capping protein subunit beta isoform X1 [K10365]
* 133874683: vacuolar protein sorting-associated protein 29 [K18467]
* 133856919: vacuolar protein sorting-associated protein 26A [K18466]
* 133851227: vacuolar protein sorting-associated protein 35A-like [K18468]
* 133870837: vacuolar protein sorting-associated protein 35B-like isoform X1 [K18468]
* 133865827: AMSH-like ubiquitin thioesterase 1 [K11866; EC 3.4.19.12]
* 133866578: AMSH-like ubiquitin thioesterase 2 isoform X1 [K11866; EC 3.4.19.12]
* 133881195: AMSH-like ubiquitin thioesterase 3 [K11866; EC 3.4.19.12]
* 133857336: ras-related protein Rab7 isoform X1 [K07897; EC 3.6.5.2]
* 133857814: ras-related protein Rab7-like [K07897; EC 3.6.5.2]
* 133863458: ras-related protein Rab7 [K07897; EC 3.6.5.2]
* 133867359: ras-related protein Rab7 [K07897; EC 3.6.5.2]
* 133882424: ras-related protein Rab7 [K07897; EC 3.6.5.2]
* 133879640: protein ELC-like [K12183]
* 133869602: vacuolar protein sorting-associated protein 28 homolog 1 [K12184]
* 133874385: vacuolar protein-sorting-associated protein 37 homolog 1-like [K12185]
* 133875459: vacuolar protein sorting-associated protein 22 homolog 1 [K12188]
* 133880668: vacuolar protein sorting-associated protein 36 [K12190]
* 133853771: vacuolar protein sorting-associated protein 25 isoform X1 [K12189]
* 133867979: vacuolar protein sorting-associated protein 25-like isoform X1 [K12189]
* 133857368: vacuolar protein sorting-associated protein 20 homolog 2 [K12195]
* 133857805: vacuolar protein sorting-associated protein 32 homolog 2-like [K12194]
* 133867247: vacuolar protein sorting-associated protein 32 homolog 2-like [K12194]
* 133862465: vacuolar protein sorting-associated protein 24 homolog 1 [K12193]
* 133857790: vacuolar protein sorting-associated protein 2 homolog 1 [K12191]
* 133868022: vacuolar protein sorting-associated protein 2 homolog 2 [K12191]
* 133858162: vacuolar protein sorting-associated protein 2 homolog 3 [K12192]
* 133883036: uncharacterized protein LOC133883036 [K15053]
* 133877346: protein SUPPRESSOR OF K(+) TRANSPORT GROWTH DEFECT 1 [K12196]
* 133880066: protein SUPPRESSOR OF K(+) TRANSPORT GROWTH DEFECT 1-like [K12196]
* 133875273: protein HOMOLOG OF MAMMALIAN LYST-INTERACTING PROTEIN 5 [K12199]
* 133874993: ESCRT-related protein CHMP1B [K12197]
* 133880240: vacuolar protein sorting-associated protein 60.2-like [K12198]
* 133852319: vacuolar-sorting protein BRO1 [K12200]
* 133854895: uncharacterized protein LOC133854895 [K19367]
* 133873554: sorting nexin 1 [K17917]
* 133857874: ras-related protein RHN1-like isoform X1 [K07887]
* 133863359: ras-related protein RABF1-like [K07887]
* 133863363: ras-related protein RABF1-like [K07887]
* 133863364: uncharacterized protein LOC133863364 [K07887]
* 133863370: uncharacterized protein LOC133863370 [K07887]
* 133863890: ras-related protein RABF1 [K07887]
* 133864997: ras-related protein RHN1-like isoform X1 [K07887]
* 133868350: ras-related protein RABF2a isoform X1 [K07887]
* 133868464: EH domain-containing protein 2 [K12483]
* 133875716: EH domain-containing protein 1 [K12483]
* 133866711: vacuolar protein sorting-associated protein 45 homolog isoform X1 [K12479]
* 133863066: ras-related protein RABE1c-like [K07901]
* 133873087: ras-related protein RABE1c-like [K07901]
* 133878122: ras-related protein RABE1c [K07901]
* 133861042: ras-related protein RABA1f [K07904]
* 133861333: ras-related protein Rab11D [K07904]
* 133864026: ras-related protein Rab2BV-like [K07904]
* 133867988: ras-related protein RABA1d [K07904]
* 133868505: ras-related protein RABA1f-like [K07904]
* 133874874: ras-related protein RABA1f-like [K07904]
* 133875213: ras-related protein RABA1b [K07904]
* 133877448: ras-related protein Rab11C [K07904]
* 133881738: ras-related protein RABA2a [K07904]
* 133864211: kinesin-like protein KIN-UB [K10396; EC 5.6.1.3]
* 133865268: probable ADP-ribosylation factor GTPase-activating protein AGD15 isoform X1 [K12486]
* 133868109: ADP-ribosylation factor GTPase-activating protein AGD5-like [K12486]
* 133869879: ADP-ribosylation factor GTPase-activating protein AGD12-like [K12486]
* 133874877: ADP-ribosylation factor GTPase-activating protein AGD5 isoform X1 [K12486]
* 133880074: probable ADP-ribosylation factor GTPase-activating protein AGD11 isoform X1 [K12486]
* 133863834: ADP-ribosylation factor GTPase-activating protein AGD3 [K12489]
* 133876541: ADP-ribosylation factor GTPase-activating protein AGD1 [K12489]
* 133878171: ADP-ribosylation factor GTPase-activating protein AGD4-like isoform X1 [K12489]
* 133873700: probable ADP-ribosylation factor GTPase-activating protein AGD6 [K12492]
* 133854407: probable ADP-ribosylation factor GTPase-activating protein AGD8 [K12493]
* 133863901: brefeldin A-inhibited guanine nucleotide-exchange protein 2-like [K18442]
* 133880992: brefeldin A-inhibited guanine nucleotide-exchange protein 1 isoform X1 [K18442]
* 133857564: ARF guanine-nucleotide exchange factor GNL2 [K18443]
* 133859675: ARF guanine-nucleotide exchange factor GNOM-like [K18443]
* 133862953: ARF guanine-nucleotide exchange factor GNOM [K18443]
* 133851751: ADP-ribosylation factor [K07937]
* 133852307: ADP-ribosylation factor-like [K07937]
* 133853162: uncharacterized protein LOC133853162 [K07937]
* 133859857: ADP-ribosylation factor 1-like isoform X1 [K07937]
* 133863977: ADP-ribosylation factor 1-like isoform X1 [K07937]
* 133866427: ADP-ribosylation factor 2 [K07937]
* 133881280: ADP-ribosylation factor 2 [K07937]
